A KEGG organism pathway
Organism: Sander lucioperca (pikeperch) (Eukaryotes > Animals > Fishes > other Teleostei)
Genes are placed on KEGG's reference pathway by orthology. The organism may not use every step.

Reactions:
  (1R,2S)-Naphthalene 1,2-oxide => (1R)-Hydroxy-(2R)-glutathionyl-1,2-dihydronaphthalene. (1R,2S)-Naphthalene 1,2-oxide + Glutathione <=> (1R)-Hydroxy-(2R)-glutathionyl-1,2-dihydronaphthalene (R07002, EC 2.5.1.18). Catalysed by glutathione S-transferase: 116040987, 116042122, mgst3b (116042464), mgst3a (116045781), gsta.1 (116052883), gstt1a (116054157), 116055245, gstt2 (116058680), gstt1b (116060578), 116066936, 116066937; glutathione S-transferase kappa 1: 116049671.
  (1R,2S)-Naphthalene 1,2-oxide => 1,2-Dihydronaphthalene-1,2-diol. (1R,2S)-Naphthalene 1,2-oxide + H2O <=> 1,2-Dihydronaphthalene-1,2-diol (R07013, EC 3.3.2.9). Catalysed by microsomal epoxide hydrolase: ephx5 (116051469), ephx1 (116065557).
  1,2-Dihydronaphthalene-1,2-diol => Naphthalene-1,2-diol. 1,2-Dihydronaphthalene-1,2-diol + NADP+ <=> Naphthalene-1,2-diol + NADPH + H+ (R07015, EC 1.3.1.20). Catalysed by dihydrodiol dehydrogenase / D-xylose 1-dehydrogenase (NADP): dhdh.2 (116037533).
  (1S,2R)-Naphthalene 1,2-oxide => (1R)-Glutathionyl-(2R)-hydroxy-1,2-dihydronaphthalene. (1S,2R)-Naphthalene 1,2-oxide + Glutathione <=> (1R)-Glutathionyl-(2R)-hydroxy-1,2-dihydronaphthalene (R07003, EC 2.5.1.18). Catalysed by glutathione S-transferase: 116040987, 116042122, mgst3b, mgst3a, gsta.1, gstt1a, 116055245, gstt2, gstt1b, 116066936, 116066937; glutathione S-transferase kappa 1: 116049671.
  (1S,2R)-Naphthalene 1,2-oxide => (1S)-Hydroxy-(2S)-glutathionyl-1,2-dihydronaphthalene. (1S,2R)-Naphthalene 1,2-oxide + Glutathione <=> (1S)-Hydroxy-(2S)-glutathionyl-1,2-dihydronaphthalene (R07004, EC 2.5.1.18). Catalysed by glutathione S-transferase: 116040987, 116042122, mgst3b, mgst3a, gsta.1, gstt1a, 116055245, gstt2, gstt1b, 116066936, 116066937; glutathione S-transferase kappa 1: 116049671.
  (1S,2R)-Naphthalene 1,2-oxide => 1,2-Dihydronaphthalene-1,2-diol. (1S,2R)-Naphthalene 1,2-oxide + H2O <=> 1,2-Dihydronaphthalene-1,2-diol (R07014, EC 3.3.2.9). Catalysed by microsomal epoxide hydrolase: ephx5, ephx1.
  1-Nitronaphthalene-7,8-oxide => 1-Nitro-7-hydroxy-8-glutathionyl-7,8-dihydronaphthalene. 1-Nitronaphthalene-7,8-oxide + Glutathione <=> 1-Nitro-7-hydroxy-8-glutathionyl-7,8-dihydronaphthalene (R07023, EC 2.5.1.18). Catalysed by glutathione S-transferase: 116040987, 116042122, mgst3b, mgst3a, gsta.1, gstt1a, 116055245, gstt2, gstt1b, 116066936, 116066937; glutathione S-transferase kappa 1: 116049671.
  1-Nitronaphthalene-7,8-oxide => 1-Nitro-7-glutathionyl-8-hydroxy-7,8-dihydronaphthalene. 1-Nitronaphthalene-7,8-oxide + Glutathione <=> 1-Nitro-7-glutathionyl-8-hydroxy-7,8-dihydronaphthalene (R07024, EC 2.5.1.18). Catalysed by glutathione S-transferase: 116040987, 116042122, mgst3b, mgst3a, gsta.1, gstt1a, 116055245, gstt2, gstt1b, 116066936, 116066937; glutathione S-transferase kappa 1: 116049671.
  1-Nitronaphthalene-5,6-oxide => 1-Nitro-5-hydroxy-6-glutathionyl-5,6-dihydronaphthalene. 1-Nitronaphthalene-5,6-oxide + Glutathione <=> 1-Nitro-5-hydroxy-6-glutathionyl-5,6-dihydronaphthalene (R07025, EC 2.5.1.18). Catalysed by glutathione S-transferase: 116040987, 116042122, mgst3b, mgst3a, gsta.1, gstt1a, 116055245, gstt2, gstt1b, 116066936, 116066937; glutathione S-transferase kappa 1: 116049671.
  1-Nitronaphthalene-5,6-oxide => 1-Nitro-5-glutathionyl-6-hydroxy-5,6-dihydronaphthalene. 1-Nitronaphthalene-5,6-oxide + Glutathione <=> 1-Nitro-5-glutathionyl-6-hydroxy-5,6-dihydronaphthalene (R07026, EC 2.5.1.18). Catalysed by glutathione S-transferase: 116040987, 116042122, mgst3b, mgst3a, gsta.1, gstt1a, 116055245, gstt2, gstt1b, 116066936, 116066937; glutathione S-transferase kappa 1: 116049671.
  1-Nitronaphthalene-5,6-oxide => 1-Nitro-5,6-dihydroxy-dihydronaphthalene. 1-Nitronaphthalene-5,6-oxide + H2O <=> 1-Nitro-5,6-dihydroxy-dihydronaphthalene (R07027, EC 3.3.2.9). Catalysed by microsomal epoxide hydrolase: ephx5, ephx1.
  Bromobenzene-3,4-oxide => 3,4-Dihydro-3-hydroxy-4-S-glutathionyl bromobenzene. Bromobenzene-3,4-oxide + Glutathione <=> 3,4-Dihydro-3-hydroxy-4-S-glutathionyl bromobenzene (R07069, EC 2.5.1.18). Catalysed by glutathione S-transferase: 116040987, 116042122, mgst3b, mgst3a, gsta.1, gstt1a, 116055245, gstt2, gstt1b, 116066936, 116066937; glutathione S-transferase kappa 1: 116049671.
  Bromobenzene-3,4-oxide => Bromobenzene-3,4-dihydrodiol. Bromobenzene-3,4-oxide + H2O <=> Bromobenzene-3,4-dihydrodiol (R07071, EC 3.3.2.9). Catalysed by microsomal epoxide hydrolase: ephx5, ephx1.
  Bromobenzene-2,3-oxide => 2,3-Dihydro-2-S-glutathionyl-3-hydroxy bromobenzene. Bromobenzene-2,3-oxide + Glutathione <=> 2,3-Dihydro-2-S-glutathionyl-3-hydroxy bromobenzene (R07070, EC 2.5.1.18). Catalysed by glutathione S-transferase: 116040987, 116042122, mgst3b, mgst3a, gsta.1, gstt1a, 116055245, gstt2, gstt1b, 116066936, 116066937; glutathione S-transferase kappa 1: 116049671.
  Bromobenzene-2,3-oxide => Bromobenzene-2,3-dihydrodiol. Bromobenzene-2,3-oxide + H2O <=> Bromobenzene-2,3-dihydrodiol (R07072, EC 3.3.2.9). Catalysed by microsomal epoxide hydrolase: ephx5, ephx1.
  Benzo[a]pyrene => Benzo[a]pyrene-4,5-oxide + Benzo[a]pyrene-9,10-oxide + Benzo[a]pyrene-7,8-oxide. Benzo[a]pyrene + NADPH + Oxygen + H+ <=> Benzo[a]pyrene-9,10-oxide + NADP+ + H2O (R07079, EC 1.14.14.1). Catalysed by cytochrome P450 family 1 subfamily B1: cyp1b1 (116047866).
  Benzo[a]pyrene-7,8-oxide => Benzo[a]pyrene-7,8-dihydrodiol. Benzo[a]pyrene-7,8-oxide + H2O <=> Benzo[a]pyrene-7,8-dihydrodiol (R07082, EC 3.3.2.9). Catalysed by microsomal epoxide hydrolase: ephx5, ephx1.
  Benzo[a]pyrene-7,8-dihydrodiol => 7,8-Dihydro-7-hydroxy-8-S-glutathionyl-benzo[a]pyrene. Benzo[a]pyrene-7,8-dihydrodiol + Glutathione <=> 7,8-Dihydro-7-hydroxy-8-S-glutathionyl-benzo[a]pyrene + H2O (R07084, EC 2.5.1.18). Catalysed by glutathione S-transferase: 116040987, 116042122, mgst3b, mgst3a, gsta.1, gstt1a, 116055245, gstt2, gstt1b, 116066936, 116066937; glutathione S-transferase kappa 1: 116049671.
  Benzo[a]pyrene-7,8-dihydrodiol => Benzo[a]pyrene-7,8-dihydrodiol-9,10-oxide. Benzo[a]pyrene-7,8-dihydrodiol + NADPH + Oxygen + H+ <=> Benzo[a]pyrene-7,8-dihydrodiol-9,10-oxide + NADP+ + H2O (R07085, EC 1.14.14.1). Catalysed by cytochrome P450 family 1 subfamily B1: cyp1b1.
  9-Hydroxybenzo[a]pyrene => 9-Hydroxybenzo[a]pyrene-4,5-oxide. 9-Hydroxybenzo[a]pyrene + NADPH + Oxygen + H+ <=> 9-Hydroxybenzo[a]pyrene-4,5-oxide + NADP+ + H2O (R07087, EC 1.14.14.1). Catalysed by cytochrome P450 family 1 subfamily B1: cyp1b1.
  Benzo[a]pyrene-4,5-oxide => 4,5-Dihydro-4-hydroxy-5-S-glutathionyl-benzo[a]pyrene. Benzo[a]pyrene-4,5-oxide + Glutathione <=> 4,5-Dihydro-4-hydroxy-5-S-glutathionyl-benzo[a]pyrene (R07083, EC 2.5.1.18). Catalysed by glutathione S-transferase: 116040987, 116042122, mgst3b, mgst3a, gsta.1, gstt1a, 116055245, gstt2, gstt1b, 116066936, 116066937; glutathione S-transferase kappa 1: 116049671.
  Benzo[a]pyrene => Benzo[a]pyrene-4,5-oxide + Benzo[a]pyrene-9,10-oxide + Benzo[a]pyrene-7,8-oxide. Benzo[a]pyrene + NADPH + Oxygen + H+ <=> Benzo[a]pyrene-7,8-oxide + NADP+ + H2O (R07080, EC 1.14.14.1). Catalysed by cytochrome P450 family 1 subfamily B1: cyp1b1.
  Benzo[a]pyrene => Benzo[a]pyrene-4,5-oxide + Benzo[a]pyrene-9,10-oxide + Benzo[a]pyrene-7,8-oxide. Benzo[a]pyrene + NADPH + Oxygen + H+ <=> Benzo[a]pyrene-4,5-oxide + NADP+ + H2O (R07081, EC 1.14.14.1). Catalysed by cytochrome P450 family 1 subfamily B1: cyp1b1.
  2,2-Dichloroacetaldehyde => S-(2,2-Dichloro-1-hydroxy)ethyl glutathione. 2,2-Dichloroacetaldehyde + Glutathione <=> S-(2,2-Dichloro-1-hydroxy)ethyl glutathione (R07091, EC 2.5.1.18). Catalysed by glutathione S-transferase: 116040987, 116042122, mgst3b, mgst3a, gsta.1, gstt1a, 116055245, gstt2, gstt1b, 116066936, 116066937; glutathione S-transferase kappa 1: 116049671.
  1,1-Dichloroethylene epoxide => 2-(S-Glutathionyl)acetyl chloride. 1,1-Dichloroethylene epoxide + Glutathione <=> 2-(S-Glutathionyl)acetyl chloride + Hydrochloric acid (R07092, EC 2.5.1.18). Catalysed by glutathione S-transferase: 116040987, 116042122, mgst3b, mgst3a, gsta.1, gstt1a, 116055245, gstt2, gstt1b, 116066936, 116066937; glutathione S-transferase kappa 1: 116049671.
  2-(S-Glutathionyl)acetyl chloride => 2-(S-Glutathionyl)acetyl glutathione. 2-(S-Glutathionyl)acetyl chloride + Glutathione <=> 2-(S-Glutathionyl)acetyl glutathione + Hydrochloric acid (R07094, EC 2.5.1.18). Catalysed by glutathione S-transferase: 116040987, 116042122, mgst3b, mgst3a, gsta.1, gstt1a, 116055245, gstt2, gstt1b, 116066936, 116066937; glutathione S-transferase kappa 1: 116049671.
  Chloroacetyl chloride => S-(2-Chloroacetyl)glutathione. Chloroacetyl chloride + Glutathione <=> S-(2-Chloroacetyl)glutathione + Hydrochloric acid (R07093, EC 2.5.1.18). Catalysed by glutathione S-transferase: 116040987, 116042122, mgst3b, mgst3a, gsta.1, gstt1a, 116055245, gstt2, gstt1b, 116066936, 116066937; glutathione S-transferase kappa 1: 116049671.
  Chloral hydrate => Trichloroacetate. Chloral hydrate + NAD+ <=> Trichloroacetate + NADH + H+ (R07104, EC 1.2.1.5). Catalysed by aldehyde dehydrogenase (NAD(P)+): aldh3b4 (116056554), aldh3b1 (116063229).
  Chloral hydrate => Trichloroethanol. Chloral hydrate + NADH + H+ <=> Trichloroethanol + NAD+ + H2O (R07105, EC 1.1.1.1). Catalysed by S-(hydroxymethyl)glutathione dehydrogenase / alcohol dehydrogenase: 116042446, 116042447, 116052902, 116052906.
  Trichloroethanol <=> Trichloroethanol glucuronide. Trichloroethanol + UDP-glucuronate <=> Trichloroethanol glucuronide + UDP (R07106, EC 2.4.1.17). Catalysed by glucuronosyltransferase: ugt5d1 (116037090), 116037595, 116037598, 116037707, 116038372, 116042332, 116042333, 116053836, 116053838, 116053839, 116053840, 116054326, 116054338, 116054386, 116055077, 116055080, 116061360.
  Trichloroethene => S-(1,2-Dichlorovinyl)glutathione. Trichloroethene + Glutathione <=> S-(1,2-Dichlorovinyl)glutathione + Hydrochloric acid (R07100, EC 2.5.1.18). Catalysed by glutathione S-transferase: 116040987, 116042122, mgst3b, mgst3a, gsta.1, gstt1a, 116055245, gstt2, gstt1b, 116066936, 116066937; glutathione S-transferase kappa 1: 116049671.
  2-Bromoacetaldehyde => S-(Formylmethyl)glutathione. 2-Bromoacetaldehyde + Glutathione <=> S-(Formylmethyl)glutathione + Hydrobromic acid (R07116, EC 2.5.1.18). Catalysed by glutathione S-transferase: 116040987, 116042122, mgst3b, mgst3a, gsta.1, gstt1a, 116055245, gstt2, gstt1b, 116066936, 116066937; glutathione S-transferase kappa 1: 116049671.
  1,2-Dibromoethane => Glutathione episulfonium ion. 1,2-Dibromoethane + Glutathione + H+ <=> Glutathione episulfonium ion + 2 Hydrobromic acid (R07113, EC 2.5.1.18). Catalysed by glutathione S-transferase: 116040987, 116042122, mgst3b, mgst3a, gsta.1, gstt1a, 116055245, gstt2, gstt1b, 116066936, 116066937; glutathione S-transferase kappa 1: 116049671.
  Aflatoxin B1-exo-8,9-epoxide => Aflatoxin B1exo-8,9-epoxide-GSH. Aflatoxin B1-exo-8,9-epoxide + Glutathione <=> Aflatoxin B1exo-8,9-epoxide-GSH (R09409, EC 2.5.1.18). Catalysed by glutathione S-transferase: 116040987, 116042122, mgst3b, mgst3a, gsta.1, gstt1a, 116055245, gstt2, gstt1b, 116066936, 116066937; glutathione S-transferase kappa 1: 116049671.
  Aflatoxin B1-exo-8,9-epoxide => Aflatoxin B1 diol. Aflatoxin B1-exo-8,9-epoxide + H2O <=> Aflatoxin B1 diol (R09410, EC 3.3.2.9). Catalysed by microsomal epoxide hydrolase: ephx5, ephx1.
  Aflatoxin B1 dialdehyde <=> 1,2,3,4-Tetrahydro-alpha,7-dihydroxy-beta-(hydroxymethyl)-9-methoxy-3,4-dioxocyclopenta[c][1]benzopyran-6-propanal (R09412). Catalysed by aflatoxin B1 aldehyde reductase: akr7a3 (116051320).
  1,2,3,4-Tetrahydro-alpha,7-dihydroxy-beta-(hydroxymethyl)-9-methoxy-3,4-dioxocyclopenta[c][1]benzopyran-6-propanal <=> 6-[2,3-Dihydroxy-1-(hydroxymethyl)propyl]-1,2-dihydro-7-hydroxy-9-methoxy-cyclopenta[c][1]benzopyran-3,4-dione (R09414). Catalysed by aflatoxin B1 aldehyde reductase: akr7a3.
  Aflatoxin B1 dialdehyde <=> alpha-(1,2-Dihydroxyethyl)-1,2,3,4-tetrahydro-7-hydroxy-9-methoxy-3,4-dioxocyclopenta[c][1]benzopyran-6-acetaldehyde (R09413). Catalysed by aflatoxin B1 aldehyde reductase: akr7a3.
  alpha-(1,2-Dihydroxyethyl)-1,2,3,4-tetrahydro-7-hydroxy-9-methoxy-3,4-dioxocyclopenta[c][1]benzopyran-6-acetaldehyde <=> 6-[2,3-Dihydroxy-1-(hydroxymethyl)propyl]-1,2-dihydro-7-hydroxy-9-methoxy-cyclopenta[c][1]benzopyran-3,4-dione (R09415). Catalysed by aflatoxin B1 aldehyde reductase: akr7a3.
  7,12-Dimethylbenz[a]anthracene => 1a,11b-Dihydro-4,9-dimethylbenz[a]anthra[3,4-b]oxirene. 7,12-Dimethylbenz[a]anthracene + Oxygen + NADPH + H+ <=> 1a,11b-Dihydro-4,9-dimethylbenz[a]anthra[3,4-b]oxirene + H2O + NADP+ (R09416, EC 1.14.14.1). Catalysed by cytochrome P450 family 1 subfamily B1: cyp1b1.
  1a,11b-Dihydro-4,9-dimethylbenz[a]anthra[3,4-b]oxirene => trans-3,4-Dihydro-3,4-dihydroxy-7,12-dimethylbenz[a]anthracene. 1a,11b-Dihydro-4,9-dimethylbenz[a]anthra[3,4-b]oxirene + H2O <=> trans-3,4-Dihydro-3,4-dihydroxy-7,12-dimethylbenz[a]anthracene (R09417, EC 3.3.2.9). Catalysed by microsomal epoxide hydrolase: ephx5, ephx1.
  trans-3,4-Dihydro-3,4-dihydroxy-7,12-dimethylbenz[a]anthracene => (1aalpha,2beta,3alpha,11calpha)-1a,2,3,11c-Tetrahydro-6,11-dimethylbenzo[6,7]phenanthro[3,4-b]oxirene-2,3-diol. trans-3,4-Dihydro-3,4-dihydroxy-7,12-dimethylbenz[a]anthracene + Oxygen + NADPH + H+ <=> (1aalpha,2beta,3alpha,11calpha)-1a,2,3,11c-Tetrahydro-6,11-dimethylbenzo[6,7]phenanthro[3,4-b]oxirene-2,3-diol + H2O + NADP+ (R09418, EC 1.14.14.1). Catalysed by cytochrome P450 family 1 subfamily B1: cyp1b1.
  4-(N-Nitrosomethylamino)-1-(3-pyridyl)-1-butanone => 4-(Methylnitrosamino)-1-(3-pyridyl)-1-butanol. 4-(N-Nitrosomethylamino)-1-(3-pyridyl)-1-butanone + NADPH + H+ <=> 4-(Methylnitrosamino)-1-(3-pyridyl)-1-butanol + NADP+ (R09420, EC 1.1.1.146, 1.1.1.184). Catalysed by carbonyl reductase 1: cbr1 (116061672); corticosteroid 11-beta-dehydrogenase isozyme 1: hsd11b1la (116063294).
  Links 4-(Methylnitrosamino)-1-(3-pyridyl)-1-butanol and 4-(Methylnitrosamino)-1-(3-pyridyl)-1-butanol glucuronide. 4-(Methylnitrosamino)-1-(3-pyridyl)-1-butanol + UDP-glucuronate <=> 4-(Methylnitrosamino)-1-(3-pyridyl)-1-butanol glucuronide + UDP (R09426, EC 2.4.1.17). Catalysed by glucuronosyltransferase: ugt5d1, 116037595, 116037598, 116037707, 116038372, 116042332, 116042333, 116053836, 116053838, 116053839, 116053840, 116054326, 116054338, 116054386, 116055077, 116055080, 116061360.
  Links 4-(Methylnitrosamino)-1-(3-pyridyl)-1-butanol and NNAL-N-glucuronide. 4-(Methylnitrosamino)-1-(3-pyridyl)-1-butanol + UDP-glucuronate <=> NNAL-N-glucuronide + UDP (R09427, EC 2.4.1.17). Catalysed by glucuronosyltransferase: ugt5d1, 116037595, 116037598, 116037707, 116038372, 116042332, 116042333, 116053836, 116053838, 116053839, 116053840, 116054326, 116054338, 116054386, 116055077, 116055080, 116061360.
  7,12-Dimethylbenz[a]anthracene => 7,12-Dimethylbenz[a]anthracene 5,6-oxide. 7,12-Dimethylbenz[a]anthracene + Oxygen + NADPH + H+ <=> 7,12-Dimethylbenz[a]anthracene 5,6-oxide + H2O + NADP+ (R09442, EC 1.14.14.1). Catalysed by cytochrome P450 family 1 subfamily B1: cyp1b1.
  7,12-Dimethylbenz[a]anthracene 5,6-oxide => trans-5,6-Dihydro-5,6-dihydroxy-7,12-dimethylbenz[a]anthracene. 7,12-Dimethylbenz[a]anthracene 5,6-oxide + H2O <=> trans-5,6-Dihydro-5,6-dihydroxy-7,12-dimethylbenz[a]anthracene (R09443, EC 3.3.2.9). Catalysed by microsomal epoxide hydrolase: ephx5, ephx1.

Name of this pathway: Metabolism of xenobiotics by cytochrome P450 - Sander lucioperca (pikeperch)
KEGG pathway sluc00980
Class: Metabolism > Xenobiotics biodegradation and metabolism
